CMP-3-deoxy-D-manno-octulosonate biosynthesis in Pseudomonas asplenii

Class: Nucleotide-sugar biosynthesis. Proteins placed by automatic annotation (unreviewed entries).

Sub-pathway: CMP-3-deoxy-D-manno-octulosonate from 3-deoxy-D-manno-octulosonate and CTP
Step 1 of 1: 3-deoxy-manno-octulosonate cytidylyltransferase (EC 2.7.7.38). Genes: kdsB (PF66_02833, A0A0N0E416), kdsB (SAMN05216598_5677, A0A1H6NMA2)
  3-deoxy-alpha-D-manno-oct-2-ulosonate + CTP = CMP-3-deoxy-beta-D-manno-octulosonate + diphosphate [RHEA:23448]
